Glycerophospholipid metabolism in Megasphaera sp. BL7 & NM10 (metagenomic species pangenome msp_0197)
Subsystem of Gut microbiome atlas model msp_0197, a genome-scale metabolic model of Megasphaera sp. BL7 & NM10 (metagenomic species pangenome msp_0197). It holds 9 reactions.
The model file names no subsystems; reactions are grouped by the subsystem or pathway that their identifiers have in BiGG, VMH, KEGG or MetaCyc, so a group may be only a fragment of its pathway.

1. sn-Glycero-3-phosphocholine glycerophosphohydrolase (rxn00758), EC 3.1.4.2, 3.1.4.46
   H2O + Glycerophosphocholine -> Glycerol-3-phosphate + Choline  (cytosol)

2. sn-Glycerol-3-phosphate:(acceptor) 2-oxidoreductase (rxn00616), EC 1.1.99.5
   FAD + Glycerol-3-phosphate <-> Glycerone-phosphate + FADH2  (cytosol)

3. sn-Glycerol-3-phosphate:NAD+ 2-oxidoreductase (rxn00611), EC 1.1.1.8, 1.1.1.94, 1.1.1.261
   NADH + H+ + Glycerone-phosphate -> NAD + Glycerol-3-phosphate  (cytosol)

4. sn-Glycerol-3-phosphate:NADP+ 2-oxidoreductase (rxn00612), EC 1.1.1.261, 1.1.1.94
   NADPH + H+ + Glycerone-phosphate -> NADP + Glycerol-3-phosphate  (cytosol)

5. sn-Glycero-3-phosphoethanolamine glycerophosphohydrolase (rxn01073), EC 3.1.4.2, 3.1.4.46
   H2O + Glycerophosphoethanolamine -> Glycerol-3-phosphate + Aminoethanol  (cytosol)

6. CTP:phosphatidate cytidyltransferase (rxn06043), EC 2.7.7.41
   CTP + 1,2-diacyl-sn-glycerol 3-phosphate <-> PPi + CDP-diacylglycerol  (cytosol)

7. Phosphatidylglycerophosphate phosphohydrolase (rxn06080), EC 3.1.3.27
   H2O + Phosphatidylglycerophosphate -> Phosphate + H+ + Phosphatidylglycerol  (cytosol)

8. cardiolipin synthase (rxn07267), EC 2.7.8.-
   2 Phosphatidylglycerol <-> Glycerol + Cardiolipin  (cytosol)

9. Phsophatidyl-L-serine carboxy-lyase (rxn06090), EC 4.1.1.65
   H+ + ps_BS -> CO2 + Phosphatidylethanolamine  (cytosol)